Organism: Thiohalocapsa PB-PSB1, genome GCA_016745215.1 (Gammaproteobacteria); 1 of 12 orthologous groups of one pathway present.

- TadD, Flp/Tad pilus assembly pilotin TadD, contains TPR repeats (COG5010): N838_01185 (QQO52197.1, 203 aa), N838_10050 (QQO53644.1, 953 aa), N838_10890 (QQO53789.1, 577 aa), N838_11165 (QQO53836.1, 963 aa), N838_11365 (QQO53868.1, 629 aa), N838_24775 (QQO56087.1, 676 aa), N838_28445 (QQO56708.1, 926 aa), N838_29710 (QQO56917.1, 1147 aa), N838_30315 (QQO57011.1, 934 aa), N838_33605 (QQO57555.1, 761 aa)
Not found in this genome: CpaA (COG4960), CpaB (COG3745), CpaC (COG4964), CpaE (COG4963), CpaF (COG4962), Flp (COG3847), RcpB (COG6008), TadB (COG4965), TadC (COG2064), TadE (COG4961), TadF (COG6007)

Pathway or system: Flp/Tad pili.
